# Cell cycle organisation

Organism: Acer truncatum
Source: MapMan bin assignment (PLAZA 5.0)

Cell cycle organisation > cell cycle control (92):
Atru.BG.25.p Atru.BG.295.p Atru.chr1.1053 Atru.chr1.1390 Atru.chr1.193 Atru.chr1.3271 Atru.chr1.68 Atru.chr1.929 Atru.chr10.2033 Atru.chr10.624 Atru.chr11.1007 Atru.chr11.1967 Atru.chr11.2114 Atru.chr11.2129 Atru.chr11.213 Atru.chr11.2275 Atru.chr12.1306 Atru.chr12.419 Atru.chr12.650 Atru.chr12.677 Atru.chr12.921 Atru.chr13.1046 Atru.chr13.143 Atru.chr13.1540 Atru.chr13.306
Atru.chr13.38 Atru.chr13.417 Atru.chr13.752 Atru.chr13.783 Atru.chr13.784 Atru.chr13.823 Atru.chr2.1646 Atru.chr2.365 Atru.chr2.416 Atru.chr2.417 Atru.chr3.1026 Atru.chr3.1297 Atru.chr3.149 Atru.chr3.178 Atru.chr3.2544 Atru.chr3.256 Atru.chr3.2713 Atru.chr3.2843 Atru.chr3.293 Atru.chr3.3142 Atru.chr3.348 Atru.chr3.3495 Atru.chr3.3892 Atru.chr3.3970 Atru.chr3.958
Atru.chr3.970 Atru.chr4.1721 Atru.chr4.2507 Atru.chr4.2797 Atru.chr4.3079 Atru.chr4.51 Atru.chr5.103 Atru.chr5.1224 Atru.chr5.1439 Atru.chr5.1570 Atru.chr5.2029 Atru.chr5.223 Atru.chr5.2328 Atru.chr5.2444 Atru.chr5.2595 Atru.chr5.2643 Atru.chr5.2649 Atru.chr5.2743 Atru.chr5.2819 Atru.chr5.3549 Atru.chr5.3554 Atru.chr5.845 Atru.chr6.1442 Atru.chr6.2163 Atru.chr6.2391
Atru.chr6.2718 Atru.chr6.3091 Atru.chr6.3150 Atru.chr7.1370 Atru.chr7.2141 Atru.chr7.2330 Atru.chr8.1394 Atru.chr8.1799 Atru.chr8.1967 Atru.chr8.1996 Atru.chr8.2014 Atru.chr8.39 Atru.chr8.50 Atru.chr9.1943 Atru.chr9.2396 Atru.chr9.456 Atru.chr9.941

Cell cycle organisation > DNA replication (90):
- Atru.BG.107.p
- Atru.BG.159.p
- Atru.BG.202.p
- Atru.BG.264.p
- Atru.chr1.1043
- Atru.chr1.2191
- Atru.chr1.2192
- Atru.chr1.3057
- Atru.chr1.3913_Atru.chr1.3914
- Atru.chr1.3918
- Atru.chr1.59
- Atru.chr10.1169
- Atru.chr10.1316
- Atru.chr10.946
- Atru.chr10.952
- Atru.chr10.956
- Atru.chr11.1801
- Atru.chr11.2241
- Atru.chr11.2256
- Atru.chr11.2352
- Atru.chr11.2353
- Atru.chr11.2587
- Atru.chr11.333
- Atru.chr11.340
- Atru.chr11.730
- Atru.chr11.731
- Atru.chr12.1043
- Atru.chr12.1475
- Atru.chr12.1514
- Atru.chr12.159
- Atru.chr12.1824
- Atru.chr12.1871
- Atru.chr12.2220
- Atru.chr12.29
- Atru.chr12.424
- Atru.chr12.445
- Atru.chr13.1435
- Atru.chr13.1511
- Atru.chr13.1538
- Atru.chr13.613
- Atru.chr2.1514
- Atru.chr2.2062
- Atru.chr2.3576
- Atru.chr3.1303
- Atru.chr3.2503
- Atru.chr3.2739
- Atru.chr3.306
- Atru.chr3.3238
- Atru.chr3.3336
- Atru.chr3.3525
- Atru.chr3.3982
- Atru.chr3.3985
- Atru.chr3.4053
- Atru.chr4.3042
- Atru.chr4.774
- Atru.chr4.962
- Atru.chr5.1004
- Atru.chr5.1036
- Atru.chr5.137
- Atru.chr5.1487
- Atru.chr5.1647
- Atru.chr5.23
- Atru.chr5.2784_Atru.chr5.2785
- Atru.chr5.2799_Atru.chr5.2800
- Atru.chr5.3105
- Atru.chr5.3311
- Atru.chr5.509
- Atru.chr5.51
- Atru.chr6.1214
- Atru.chr6.1420
- Atru.chr6.3448
- Atru.chr7.1669
- Atru.chr7.190
- Atru.chr7.2568
- Atru.chr7.2627
- Atru.chr7.608
- Atru.chr8.1111
- Atru.chr8.1429
- Atru.chr8.1484
- Atru.chr8.1841
- Atru.chr8.1940
- Atru.chr8.1987
- Atru.chr8.2554
- Atru.chr9.1557
- Atru.chr9.1709
- Atru.chr9.1725
- Atru.chr9.2010
- Atru.chr9.3
- Atru.chr9.43
- Atru.chr9.564

Cell cycle organisation > mitosis and meiosis (158):
Atru.BG.105.p, Atru.BG.162.p, Atru.BG.234.p, Atru.BG.40.p, Atru.BG.7.p, Atru.chr1.1187, Atru.chr1.1489, Atru.chr1.1986, Atru.chr1.2010, Atru.chr1.2184, Atru.chr1.2254, Atru.chr1.2791, Atru.chr1.3226, Atru.chr1.3306, Atru.chr1.458, Atru.chr1.473, Atru.chr1.739, Atru.chr1.849, Atru.chr1.850, Atru.chr1.937, Atru.chr10.1247, Atru.chr10.160, Atru.chr10.1894, Atru.chr10.1947, Atru.chr10.2003,
Atru.chr10.2355, Atru.chr10.2357, Atru.chr10.2358, Atru.chr10.2406, Atru.chr11.1296, Atru.chr11.1703, Atru.chr11.1746, Atru.chr11.2047, Atru.chr11.2118, Atru.chr11.2134, Atru.chr11.2230, Atru.chr11.2319, Atru.chr11.2502, Atru.chr11.2668, Atru.chr11.817, Atru.chr12.1164, Atru.chr12.1276, Atru.chr12.1442, Atru.chr12.2013, Atru.chr12.2501, Atru.chr12.2525, Atru.chr12.421, Atru.chr12.67, Atru.chr12.77, Atru.chr12.81,
Atru.chr12.881, Atru.chr13.1191, Atru.chr13.1193, Atru.chr13.1339, Atru.chr13.1382, Atru.chr13.1457, Atru.chr13.1458, Atru.chr13.1480, Atru.chr13.1481, Atru.chr13.1813, Atru.chr13.2409, Atru.chr13.2494, Atru.chr13.2506, Atru.chr13.2649, Atru.chr13.345, Atru.chr2.1937, Atru.chr2.1968, Atru.chr2.2128, Atru.chr2.2913, Atru.chr2.3500, Atru.chr2.3693, Atru.chr2.951, Atru.chr3.128, Atru.chr3.129, Atru.chr3.1765,
Atru.chr3.1766, Atru.chr3.177, Atru.chr3.204, Atru.chr3.2634, Atru.chr3.3038, Atru.chr3.336, Atru.chr3.3421, Atru.chr3.3527, Atru.chr3.4133, Atru.chr3.600, Atru.chr3.849, Atru.chr4.1186, Atru.chr4.1578, Atru.chr4.1802, Atru.chr4.2332, Atru.chr4.2334, Atru.chr4.2785, Atru.chr4.2856, Atru.chr4.2862, Atru.chr4.2864, Atru.chr4.2865, Atru.chr4.2866, Atru.chr4.2867, Atru.chr4.2868, Atru.chr4.2898,
Atru.chr4.610, Atru.chr4.723, Atru.chr4.980, Atru.chr5.1294, Atru.chr5.1426, Atru.chr5.1694, Atru.chr5.2375, Atru.chr5.288, Atru.chr5.2893, Atru.chr5.401, Atru.chr5.500, Atru.chr5.642, Atru.chr5.851, Atru.chr6.1000, Atru.chr6.1022, Atru.chr6.1027, Atru.chr6.1078, Atru.chr6.1849, Atru.chr6.1912, Atru.chr6.2025, Atru.chr6.2044, Atru.chr6.2351, Atru.chr6.240, Atru.chr6.2517, Atru.chr6.2553,
Atru.chr6.2561, Atru.chr6.2891, Atru.chr6.2894, Atru.chr6.3228, Atru.chr7.1349, Atru.chr7.1441_Atru.chr7.1442, Atru.chr7.1669, Atru.chr7.1670, Atru.chr7.2312, Atru.chr7.2535, Atru.chr7.2627, Atru.chr7.608, Atru.chr7.643, Atru.chr7.996, Atru.chr8.1045, Atru.chr8.1371, Atru.chr8.1429, Atru.chr8.1484, Atru.chr8.1488, Atru.chr8.162, Atru.chr8.2305, Atru.chr8.2328, Atru.chr8.419, Atru.chr8.950, Atru.chr9.1225,
Atru.chr9.1288, Atru.chr9.1808, Atru.chr9.2524, Atru.chr9.2539, Atru.chr9.2581, Atru.chr9.564, Atru.chr9.671, Atru.chr9.84

Cell cycle organisation > cytokinesis (86):
Atru.BG.263.p, Atru.chr1.1256, Atru.chr1.176, Atru.chr1.188, Atru.chr1.2729, Atru.chr1.327, Atru.chr1.3780, Atru.chr1.633, Atru.chr10.1973, Atru.chr10.2367, Atru.chr10.572, Atru.chr10.608, Atru.chr10.646, Atru.chr10.895, Atru.chr11.1301, Atru.chr11.1916, Atru.chr11.2524, Atru.chr11.5, Atru.chr11.914, Atru.chr12.1549, Atru.chr12.522, Atru.chr12.610, Atru.chr12.880, Atru.chr13.989, Atru.chr2.1255,
Atru.chr2.3181, Atru.chr2.3191, Atru.chr2.3533, Atru.chr2.3552, Atru.chr2.410, Atru.chr2.411, Atru.chr3.2309, Atru.chr3.254, Atru.chr3.3051, Atru.chr3.3060, Atru.chr3.3669, Atru.chr3.3730, Atru.chr3.3748, Atru.chr3.436, Atru.chr4.1512, Atru.chr4.1756, Atru.chr4.2006, Atru.chr4.2525, Atru.chr4.2712, Atru.chr4.2787, Atru.chr4.2813, Atru.chr4.3126, Atru.chr4.491, Atru.chr5.1927, Atru.chr5.2016,
Atru.chr5.2588, Atru.chr5.2828, Atru.chr5.305, Atru.chr5.315, Atru.chr5.36, Atru.chr5.527, Atru.chr5.543, Atru.chr5.591, Atru.chr5.66, Atru.chr5.671, Atru.chr6.1784, Atru.chr6.2015, Atru.chr7.1018, Atru.chr7.1482, Atru.chr7.1645, Atru.chr7.1766, Atru.chr7.2045, Atru.chr7.2716, Atru.chr8.1199, Atru.chr8.1884, Atru.chr8.2136, Atru.chr8.479, Atru.chr8.760, Atru.chr9.1151, Atru.chr9.1439,
Atru.chr9.1479, Atru.chr9.1969, Atru.chr9.2091, Atru.chr9.2132, Atru.chr9.2272, Atru.chr9.2278, Atru.chr9.540, Atru.chr9.541, Atru.chr9.808, Atru.chr9.898, Atru.chr9.902

Cell cycle organisation > organellar DNA replication (26):
Atru.chr13.610 Atru.chr7.1615 Atru.chr2.3280 Atru.chr10.699 Atru.chr13.2588 Atru.chr11.574_Atru.chr11.575 Atru.chr2.1855 Atru.chr6.8 Atru.chr3.2859 Atru.chr13.1816 Atru.chr1.1173 Atru.chr9.728 Atru.chr12.1488 Atru.chr4.1396 Atru.chr4.1900 Atru.chr13.2591 Atru.chr2.1568 Atru.chr12.1231 Atru.chr1.1433 Atru.chr1.3485 Atru.chr10.647 Atru.chr11.1896 Atru.chr5.1560 Atru.chr7.2700 Atru.chr13.1806
Atru.chr2.119

Cell cycle organisation > organelle division (41):
Atru.chr2.3541, Atru.chr13.353, Atru.chr13.1404, Atru.chr1.279, Atru.chr7.2573, Atru.chr5.619, Atru.chr10.1253, Atru.chr5.1434, Atru.chr1.2828, Atru.chr4.1064, Atru.chr8.1549, Atru.chr1.731, Atru.chr11.1702, Atru.chr1.362, Atru.chr8.1443, Atru.chr13.78, Atru.chr1.1698, Atru.chr10.339, Atru.chr11.1028, Atru.chr1.1288, Atru.chr10.322, Atru.chr2.1709, Atru.chr13.531, Atru.chr4.2164, Atru.chr5.2919,
Atru.chr6.2094, Atru.chr1.360, Atru.chr5.409, Atru.chr8.2358, Atru.chr2.2165, Atru.chr2.2164, Atru.chr5.3146, Atru.chr9.916, Atru.chr1.942, Atru.chr3.3176, Atru.chr6.1299, Atru.chr9.2175, Atru.chr6.903, Atru.chr11.1247, Atru.chr2.3561, Atru.chr13.532

Cell cycle organisation > germline development (24):
Atru.chr10.2227 Atru.chr10.2228 Atru.chr11.1498 Atru.chr12.1648 Atru.chr13.2075 Atru.chr13.2076 Atru.chr13.785 Atru.chr3.3064 Atru.chr3.4216 Atru.chr4.1342 Atru.chr4.2531 Atru.chr4.2893 Atru.chr4.617 Atru.chr4.618 Atru.chr5.3548 Atru.chr6.3152 Atru.chr6.3343 Atru.chr7.1988 Atru.chr8.1295 Atru.chr8.1692 Atru.chr8.173 Atru.chr8.2243 Atru.chr8.789 Atru.chr9.1551

Identifier: 13
Child terms with annotated genes: Cell cycle organisation > cell cycle control (92); Cell cycle organisation > DNA replication (90); Cell cycle organisation > mitosis and meiosis (158); Cell cycle organisation > cytokinesis (86); Cell cycle organisation > organellar DNA replication (26); Cell cycle organisation > organelle division (41); Cell cycle organisation > germline development (24)
